Organism: Trueperella bernardiae. Proteins placed by automatic annotation (unreviewed entries).

Sub-pathway: D-glyceraldehyde 3-phosphate and glycerone phosphate from D-glucose
Step 2 of 4: glucose-6-phosphate isomerase (EC 5.3.1.9). Genes: pgi (AQZ59_01348, A0A0W1KI56)
  alpha-D-glucose 6-phosphate = beta-D-fructose 6-phosphate [RHEA:11816]
Step 3 of 4: diphosphate--fructose-6-phosphate 1-phosphotransferase (EC 2.7.1.90). Genes: pfp (AQZ59_00204, A0A0W1KLG8)
  beta-D-fructose 6-phosphate + diphosphate = beta-D-fructose 1,6-bisphosphate + phosphate + H(+) [RHEA:13613]
Step 3 of 4: 6-phosphofructokinase (EC 2.7.1.11). Genes: pfkA_2 (AQZ59_01347, A0A0W1KIA3), pfkA_1 (AQZ59_00316, A0A0W1KNB5)
  beta-D-fructose 6-phosphate + ATP = beta-D-fructose 1,6-bisphosphate + ADP + H(+) [RHEA:16109]
Step 4 of 4: fructose-bisphosphate aldolase (EC 4.1.2.13). Genes: fba (AQZ59_01524, A0A0W1KIW0)
  beta-D-fructose 1,6-bisphosphate = D-glyceraldehyde 3-phosphate + dihydroxyacetone phosphate [RHEA:14729]

Sub-pathway: D-glyceraldehyde 3-phosphate from glycerone phosphate
Step 1 of 1: triose-phosphate isomerase (EC 5.3.1.1). Genes: tpiA (AQZ59_00329, A0A0W1KNE5)
  D-glyceraldehyde 3-phosphate = dihydroxyacetone phosphate [RHEA:18585]

Sub-pathway: pyruvate from D-glyceraldehyde 3-phosphate
Step 2 of 5: phosphoglycerate kinase (EC 2.7.2.3). Genes: pgk (AQZ59_00330, A0A0W1KNA8)
  (2R)-3-phosphoglycerate + ATP = (2R)-3-phospho-glyceroyl phosphate + ADP [RHEA:14801]
Step 3 of 5: phosphoglycerate mutase (2,3-diphosphoglycerate-dependent) (EC 5.4.2.11); phosphoglycerate mutase (2,3-diphosphoglycerate-independent) (EC 5.4.2.12). Genes: gpmA (AQZ59_00643, A0A0W1KLY7)
  (2R)-2-phosphoglycerate = (2R)-3-phosphoglycerate [RHEA:15901]
Step 4 of 5: phosphopyruvate hydratase (EC 4.2.1.11). Genes: eno (AQZ59_01481, A0A0W1KJJ4)
  (2R)-2-phosphoglycerate = phosphoenolpyruvate + H2O [RHEA:10164]
Step 5 of 5: pyruvate kinase (EC 2.7.1.40). Genes: pyk (AQZ59_00348, A0A0W1KN79)
  pyruvate + ATP = phosphoenolpyruvate + ADP + H(+) [RHEA:18157]

Pathway: glycolysis (carbohydrate degradation) in Trueperella bernardiae.
